External stimuli response > light > UV-A/blue light > zeitlupe-mediated photoperception
Zea mays, MapMan bin assignment (PLAZA 5.0)

Identifier: 26.1.2.3
Parent bin: External stimuli response > light > UV-A/blue light
Child terms with annotated genes: External stimuli response > light > UV-A/blue light > zeitlupe-mediated photoperception > substrate adaptor of SCF E3 ubiquitin ligase complex (ADO) (5); External stimuli response > light > UV-A/blue light > zeitlupe-mediated photoperception > regulator protein (GIGANTEA) (2)

External stimuli response > light > UV-A/blue light > zeitlupe-mediated photoperception > substrate adaptor of SCF E3 ubiquitin ligase complex (ADO) (5):
- LOC100279726 (Adagio protein 3)
- LOC100383277 (uncharacterized LOC100383277)
- LOC103626364 (adagio-like protein 1)
- LOC103626626 (putative adagio-like protein 2)
- LOC103629610 (adagio-like protein 1)

External stimuli response > light > UV-A/blue light > zeitlupe-mediated photoperception > regulator protein (GIGANTEA) (2):
LOC100147733 LOC100272803
